Organism: Litoreibacter janthinus. Proteins placed by automatic annotation (unreviewed entries).

Sub-pathway: glutathione from L-cysteine and L-glutamate
Step 2 of 2: glutathione synthase (EC 6.3.2.3). Genes: gshB (SAMN04488002_1416, A0A1I6GFX0)
  gamma-L-glutamyl-L-cysteine + glycine + ATP = glutathione + ADP + phosphate + H(+) [RHEA:13557]

Pathway: glutathione biosynthesis (sulfur metabolism) in Litoreibacter janthinus.
